Arginine and proline metabolism in Leishmania infantum JPCM5
Subsystem of Path2Models BMID000000141435, a genome-scale metabolic model of Leishmania infantum JPCM5. It holds 33 reactions and 18 genes.
The model assigns no subsystems; reactions are grouped by the KEGG pathway of their KEGG reaction, so a group may be only a fragment of its pathway. Arrows are two-way because the pipeline did not curate directions.

- H(+) + diphosphate(3-) + AMP + (N(omega)-L-arginino)succinate(1-) <-> L-citrulline zwitterion + ATP + L-aspartate(1-) in the intracellular. L-Citrulline:L-aspartate ligase (AMP-forming) (EC 6.3.4.5), encoded by LINJ_23_0300.
- H2O + N-acetyl-L-citrullinate <-> L-citrulline zwitterion + acetate in the intracellular. N-acetyl-L-citrulline amidohydrolase (EC 3.5.1.16, 3.5.1.-), encoded by LINJ_07_0430 or LINJ_29_1680.
- H2O + N(2)-acetyl-L-ornithine zwitterion <-> L-ornithinium(1+) + acetate in the intracellular. N2-Acetyl-L-ornithine amidohydrolase (EC 3.5.1.14, 3.5.1.16), encoded by LINJ_07_0430 or LINJ_29_1680.
- H2O + L-argininium(1+) <-> L-ornithinium(1+) + urea in the intracellular. L-Arginine amidinohydrolase (EC 3.5.3.1), encoded by LINJ_35_1490.
- H(+) + L-ornithinium(1+) <-> putrescine + CO(2) in the intracellular. L-ornithine carboxy-lyase (putrescine-forming) (EC 4.1.1.17), encoded by LINJ.12.0100 [LINJ_12_0100].
- H(+) + S-adenosyl-L-methionine <-> CO(2) + S-adenosylmethioninaminium in the intracellular. S-adenosyl-L-methionine carboxy-lyase [(5-deoxy-5-adenosyl)(3-aminopropyl)methylsulfonium-forming] (EC 4.1.1.50), encoded by ADOMETC [LINJ_30_3150] or LINJ_30_3160.
- H(+) + spermidine(3+) + 5'-S-methyl-5'-thioadenosine <-> putrescine + S-adenosylmethioninaminium in the intracellular. S-adenosylmethioninamine:putrescine 3-aminopropyltransferase (EC 2.5.1.16), encoded by LINJ_04_0570.
- H(+) + 5'-S-methyl-5'-thioadenosine + spermine(4+) <-> spermidine(3+) + S-adenosylmethioninaminium in the intracellular. S-adenosylmethioninamine:spermidine 3-aminopropyltransferase (EC 2.5.1.16, 2.5.1.22), encoded by LINJ_04_0570.
- H2O + agmatinium(2+) <-> urea + putrescine in the intracellular. Agmatine amidinohydrolase (EC 3.5.3.11), encoded by LINJ_23_0080.
- L-ornithinium(1+) + N-acetyl-L-glutamate(2-) <-> N(2)-acetyl-L-ornithine zwitterion + L-glutamate in the intracellular. N2-Acetyl-L-ornithine:L-glutamate N-acetyltransferase (EC 2.3.1.35), encoded by LINJ_07_0430 or LINJ_29_1680.
- H2O + NAD(+) + L-glutamate <-> H(+) + NADH(2-) + NH4(+) + 2-oxoglutarate in the intracellular. L-glutamate:NAD+ oxidoreductase (deaminating) (EC 1.4.1.2, 1.4.1.3, 1.4.1.4), encoded by GDH [LINJ_15_1070] or LINJ_28_3140.
- H2O + NADP(+) + L-glutamate <-> H(+) + NH4(+) + 2-oxoglutarate + NADPH in the intracellular. L-Glutamate:NADP+ oxidoreductase (deaminating) (EC 1.4.1.13, 1.4.1.2, 1.4.1.3, 1.4.1.4), encoded by LINJ_28_3140 or GDH [LINJ_15_1070].
- 2-oxoglutarate + 4-hydroxy-L-glutamate(1-) <-> L-glutamate + D-4-hydroxy-2-oxoglutarate in the intracellular. L-erythro-4-hydroxyglutamate:2-oxoglutarate aminotransferase (EC 2.6.1.1, 2.6.1.23), encoded by LINJ_24_0370.
- 4-hydroxy-L-glutamate(1-) + oxaloacetate <-> D-4-hydroxy-2-oxoglutarate + D-aspartate(1-) in the intracellular. D-Aspartate:2-oxoglutarate aminotransferase (EC 2.6.1.21), encoded by LINJ_24_0370.
- H(+) + L-glutamine zwitterion + ADP + phosphate <-> NH4(+) + ATP + L-glutamate in the intracellular. L-Glutamate:ammonia ligase (ADP-forming) (EC 6.3.1.2), encoded by LINJ_06_0370.
- 2 H2O + (S)-1-pyrroline-5-carboxylate + NAD(+) <-> H(+) + NADH(2-) + L-glutamate in the intracellular. (S)-1-pyrroline-5-carboxylate:NAD+ oxidoreductase (EC 1.5.1.-, 1.5.1.12), encoded by LINJ_03_0190.
- 2 H2O + (S)-1-pyrroline-5-carboxylate + NADP(+) <-> H(+) + NADPH + L-glutamate in the intracellular. (S)-1-pyrroline-5-carboxylate:NADP+ oxidoreductase (EC 1.5.1.12), encoded by LINJ_03_0190.
- H2O + L-glutamic 5-semialdehyde zwitterion + NAD(+) <-> 2 H(+) + NADH(2-) + L-glutamate in the intracellular. L-Glutamate 5-semialdehyde:NAD+ oxidoreductase (EC 1.5.1.12), encoded by LINJ_03_0190.
- ATP + L-glutamate <-> L-gamma-glutamyl phosphate(2-) + ADP in the intracellular. ATP:L-glutamate 5-phosphotransferase (EC 2.7.2.11), encoded by LINJ_26_2740.
- H(+) + L-gamma-glutamyl phosphate(2-) + NADPH <-> L-glutamic 5-semialdehyde zwitterion + NADP(+) + phosphate in the intracellular. L-glutamate-5-semialdehyde:NADP+ 5-oxidoreductase (phosphorylating) (EC 1.2.1.41), encoded by LINJ_32_3340.
- 2 H(+) + (S)-1-pyrroline-5-carboxylate + NADPH <-> L-proline + NADP(+) in the intracellular. L-Proline:NADP+ 5-oxidoreductase (EC 1.5.1.2), encoded by P5CR [LINJ_13_1420].
- H(+) + H(+) + NADPH + 1-pyrroline-3-hydroxy-5-carboxylate <-> NADP(+) + trans-4-hydroxy-L-proline zwitterion in the intracellular. trans-4-Hydroxy-L-proline:NADP+ 5-oxidoreductase (EC 1.5.1.12, 1.5.1.2), encoded by P5CR [LINJ_13_1420].
- H(+) + H(+) + NADH(2-) + 1-pyrroline-3-hydroxy-5-carboxylate <-> NAD(+) + trans-4-hydroxy-L-proline zwitterion in the intracellular. trans-4-Hydroxy-L-proline:NAD+ 5-oxidoreductase (EC 1.5.1.12, 1.5.1.2), encoded by P5CR [LINJ_13_1420].
- H(+) + FADH2 + 1-pyrroline-3-hydroxy-5-carboxylate <-> trans-4-hydroxy-L-proline zwitterion + FAD in the intracellular. trans-4-Hydroxy-L-proline:(acceptor) oxidoreductase (EC 1.5.-.-, 1.5.1.12, 1.5.99.8), encoded by P5CR [LINJ_13_1420].
- H(+) + H(+) + NADH(2-) + (S)-1-pyrroline-5-carboxylate <-> L-proline + NAD(+) in the intracellular. L-Proline:NAD+ 5-oxidoreductase (EC 1.5.1.2, 1.5.99.8), encoded by P5CR [LINJ_13_1420].
- 2 H2O + NAD(+) + 1-pyrroline-3-hydroxy-5-carboxylate <-> H(+) + NADH(2-) + 4-hydroxy-L-glutamate(1-) in the intracellular. L-1-Pyrroline-3-hydroxy-5-carboxylate:NAD+ oxidoreductase (EC 1.5.1.-, 1.5.1.12), encoded by LINJ_03_0190.
- 2 H2O + NADP(+) + 1-pyrroline-3-hydroxy-5-carboxylate <-> H(+) + 4-hydroxy-L-glutamate(1-) + NADPH in the intracellular. L-1-Pyrroline-3-hydroxy-5-carboxylate:NADP+ oxidoreductase (EC 1.5.1.12), encoded by LINJ_03_0190.
- H2O + L-4-hydroxyglutamate semialdehyde + NAD(+) <-> 2 H(+) + NADH(2-) + 4-hydroxy-L-glutamate(1-) in the intracellular. L-erythro-4-Hydroxyglutamate:NAD+ oxidoreductase (EC 1.5.1.12, 1.5.99.8), encoded by LINJ_03_0190.
- H2O + 4-ammoniobutanal + NAD(+) <-> 2 H(+) + NADH(2-) + 4-aminobutanoate in the intracellular. 4-aminobutanal:NAD+ 1-oxidoreductase (EC 1.2.1.-, 1.2.1.19, 1.2.1.3), encoded by ALDH2 [LINJ_25_1160].
- H2O + 4-ammoniobutanal + NADP(+) <-> 2 H(+) + 4-aminobutanoate + NADPH in the intracellular. 4-Aminobutyraldehyde:NAD+ oxidoreductase (EC 1.2.1.3), encoded by ALDH2 [LINJ_25_1160].
- 2 H(+) + NADH(2-) + 4-acetamidobutanoate <-> 4-acetamidobutanal + H2O + NAD(+) in the intracellular. N4-Acetylaminobutanal:NAD+ oxidoreductase (EC 1.2.1.3), encoded by ALDH2 [LINJ_25_1160].
- H(+) + AH2 + (S)-1-pyrroline-5-carboxylate <-> L-proline + an oxidized electron acceptor in the intracellular. L-proline:(acceptor) oxidoreductase (EC 1.5.99.8), encoded by P5CR [LINJ_13_1420].
- H2O + L-glutamine zwitterion <-> NH4(+) + L-glutamate in the intracellular. L-Glutamine amidohydrolase (EC 1.4.1.13, 1.4.7.1, 3.5.1.2, 3.5.1.38, 4.3.3.6, 6.3.5.4, 6.3.5.5), encoded by LINJ_06_0370.